Organism: Galdieria sulphuraria
Source: MapMan bin assignment (Mercator4 X4, Ensembl Plants 39)

Genes assigned to this bin (1):
- Gasu_40230

MapMan bin: Protein degradation > peptidase families > serine-type peptidase activities > chloroplast Clp-type protease complex > ClpC chaperone component
Identifier: 19.5.2.5.4
Parent bin: Protein degradation > peptidase families > serine-type peptidase activities > chloroplast Clp-type protease complex
